A KEGG organism pathway
Organism: Corynebacterium bovis (Prokaryotes > Bacteria > Actinomycetota > Corynebacterium)
Genes are placed on KEGG's reference pathway by orthology. The organism may not use every step.
Only part of this genome's gene assignments is listed here.

Reactions
  Acetoacetyl-[acp] <=> (3R)-3-Hydroxybutanoyl-[acyl-carrier protein]. (3R)-3-Hydroxybutanoyl-[acyl-carrier protein] + NADP+ <=> Acetoacetyl-[acp] + NADPH + H+ (R04533, EC 1.1.1.100). Catalysed by 3-oxoacyl-[acyl-carrier protein] reductase: fabG2 (CBOVI_06315).
  3-Oxohexanoyl-[acp] <=> (3R)-3-Hydroxyhexanoyl-[acyl-carrier protein]. (3R)-3-Hydroxyhexanoyl-[acyl-carrier protein] + NADP+ <=> 3-Oxohexanoyl-[acp] + NADPH + H+ (R04953, EC 1.1.1.100). Catalysed by 3-oxoacyl-[acyl-carrier protein] reductase: fabG2.
  3-Oxooctanoyl-[acp] <=> (3R)-3-Hydroxyoctanoyl-[acyl-carrier protein]. (3R)-3-Hydroxyoctanoyl-[acyl-carrier protein] + NADP+ <=> 3-Oxooctanoyl-[acp] + NADPH + H+ (R04536, EC 1.1.1.100). Catalysed by 3-oxoacyl-[acyl-carrier protein] reductase: fabG2.
  3-Oxodecanoyl-[acp] <=> (3R)-3-Hydroxydecanoyl-[acyl-carrier protein]. (3R)-3-Hydroxydecanoyl-[acyl-carrier protein] + NADP+ <=> 3-Oxodecanoyl-[acp] + NADPH (R04534, EC 1.1.1.100). Catalysed by 3-oxoacyl-[acyl-carrier protein] reductase: fabG2.
  3-Oxododecanoyl-[acp] <=> (3R)-3-Hydroxydodecanoyl-[acyl-carrier protein]. (3R)-3-Hydroxydodecanoyl-[acyl-carrier protein] + NADP+ <=> 3-Oxododecanoyl-[acp] + NADPH + H+ (R04964, EC 1.1.1.100). Catalysed by 3-oxoacyl-[acyl-carrier protein] reductase: fabG2.
  3-Oxotetradecanoyl-[acp] <=> (3R)-3-Hydroxytetradecanoyl-[acyl-carrier protein]. (3R)-3-Hydroxytetradecanoyl-[acyl-carrier protein] + NADP+ <=> 3-Oxotetradecanoyl-[acp] + NADPH + H+ (R04566, EC 1.1.1.100). Catalysed by 3-oxoacyl-[acyl-carrier protein] reductase: fabG2.
  3-Oxohexadecanoyl-[acp] <=> (3R)-3-Hydroxypalmitoyl-[acyl-carrier protein]. (3R)-3-Hydroxypalmitoyl-[acyl-carrier protein] + NADP+ <=> 3-Oxohexadecanoyl-[acp] + NADPH + H+ (R04543, EC 1.1.1.100). Catalysed by 3-oxoacyl-[acyl-carrier protein] reductase: fabG2.
  Acetyl-CoA <=> Malonyl-CoA. ATP + Acetyl-CoA + HCO3- <=> ADP + Orthophosphate + Malonyl-CoA (R00742, EC 6.4.1.2). Catalysed by acetyl-CoA/propionyl-CoA/long-chain acyl-CoA carboxylase, biotin carboxylase, biotin carboxyl carrier protein: accA1 (CBOVI_02585).
  Hexadecanoic acid => Palmitoyl-CoA. ATP + Hexadecanoic acid + CoA <=> AMP + Palmitoyl-CoA + Diphosphate (R01280, EC 6.2.1.3). Catalysed by long-chain-fatty-acid---CoA ligase: fadD (CBOVI_01465), CBOVI_07265.
  3-Oxoacyl-[acyl-carrier protein] <=> (3R)-3-Hydroxyacyl-[acyl-carrier protein]. (3R)-3-Hydroxyacyl-[acyl-carrier protein] + NADP+ <=> 3-Oxoacyl-[acyl-carrier protein] + NADPH + H+ (R02767, EC 1.1.1.100). Catalysed by 3-oxoacyl-[acyl-carrier protein] reductase: fabG2.
  3-Oxostearoyl-[acp] <=> (3R)-3-Hydroxyoctadecanoyl-[acyl-carrier protein]. 3-Oxostearoyl-[acp] + NADPH + H+ <=> (3R)-3-Hydroxyoctadecanoyl-[acyl-carrier protein] + NADP+ (R07763, EC 1.1.1.100). Catalysed by 3-oxoacyl-[acyl-carrier protein] reductase: fabG2.
  Long-chain fatty acid => Long-chain acyl-CoA. ATP + Long-chain fatty acid + CoA <=> AMP + Diphosphate + Long-chain acyl-CoA (R00390, EC 6.2.1.3). Catalysed by long-chain-fatty-acid---CoA ligase: fadD, CBOVI_07265.

The pathway described above: Fatty acid biosynthesis - Corynebacterium bovis
KEGG pathway cbov00061
Class: Metabolism > Lipid metabolism

Modules complete in this genome
  beta-Oxidation, acyl-CoA synthesis (M00086)
